Organism: Kocuria marina subsp. indica. Proteins placed by automatic annotation (unreviewed entries).

Other members. Genes: SAMN06296028_106100 (A0A1X7CVU3)

Pathway: L-methionine biosynthesis via salvage pathway (amino-acid biosynthesis) in Kocuria marina subsp. indica.
